Shoot gravitropism: development, growth, and architecture of shoot in response to gravity

Organism: Eucalyptus grandis
Source: Plant Reactome R-EGR-9924422; GO: gravitropism (GO:0009630)

Inferred computationally, by protein orthology, from the curated rice pathway; names of forms and residue numbers follow that pathway's proteins.

Part of: Gravitropism under normal or artificial gravity environments
Sub-pathways:
- Gravity sensing and statolith sedimentation
- Strigolactone signaling
- Strigolactone-mediated axillary bud dormancy and suppression of tillering
- Shoot (tiller) formation and regulation of tiller angle

Participating genes (sub-pathways included) (48): EUGRSUZ_C00078, EUGRSUZ_E01616, EUGRSUZ_E01626, EUGRSUZ_G01815, EUGRSUZ_G01828, EUGRSUZ_K01307, EUGRSUZ_K01802, EUGRSUZ_K01803, EUGRSUZ_K01828, LOC104414641, LOC104414754, LOC104419765, LOC104420964, LOC104421071, LOC104421453, LOC104424284, LOC104424356, LOC104424998, LOC104425468, LOC104426626, LOC104426633, LOC104432439, LOC104435877, LOC104436317, LOC104437781, LOC104439926, LOC104441939, LOC104442151, LOC104442316, LOC104443380, LOC104444180, LOC104444444, LOC104444454, LOC104444457, LOC104444460, LOC104444461, LOC104444462, LOC104444465, LOC104444960, LOC104445761, LOC104448065, LOC104448733, LOC104449264, LOC104450071, LOC104450602, LOC104455532, LOC104456849, LOC104456860